Pyridoxal 5'-phosphate salvage in Horornis vulcanius

Class: Cofactor metabolism. Proteins placed by automatic annotation (unreviewed entries).

Sub-pathway: pyridoxal 5'-phosphate from pyridoxal
Step 1 of 1: pyridoxal kinase (EC 2.7.1.35). Genes: Pdxk (HORVUL_R05741, A0A7L3M7N6)
  pyridoxal + ATP = pyridoxal 5'-phosphate + ADP + H(+) [RHEA:10224]
  pyridoxine + ATP = pyridoxine 5'-phosphate + ADP + H(+) [RHEA:25108]
  pyridoxamine + ATP = pyridoxamine 5'-phosphate + ADP + H(+) [RHEA:25104]

Not placed at a step:
Other members. Genes: Pnpo (HORVUL_R09939, A0A7L3ML47)
